One subsystem of EMBL GEMs Parasaccharibacter apium G7 7 3c, a genome-scale metabolic model of Parasaccharibacter apium G7 7 3c: 9 reactions and 9 genes.
The model file names no subsystems; reactions are grouped by the subsystem or pathway that their identifiers have in BiGG, VMH, KEGG or MetaCyc, so a group may be only a fragment of its pathway.

1. D-serine dehydrogenase
   NADP+ + D-Serine <=> 2-Aminomalonate semialdehyde + H+ + NADPH  (cytosol)
   Genes: WP_081562893.1

2. L-serine dehydrogenase, EC 1.1.1.276
   NADP+ + L-Serine <=> 2-Aminomalonate semialdehyde + H+ + NADPH  (cytosol)
   Genes: WP_052349060.1 or WP_081562893.1

3. Glycerate kinase, EC 2.7.1.31
   ATP + (R)-Glycerate => D-Glycerate 2-phosphate + ADP + H+  (cytosol)
   Genes: WP_081562658.1

4. Phosphoglycerate dehydrogenase, EC 1.1.1.95
   3-Phospho-D-glycerate + NAD+ => 3-Phosphohydroxypyruvate + H+ + NADH  (cytosol)
   Genes: WP_043560435.1

5. Phosphoserine transaminase, EC 2.6.1.52
   3-Phosphohydroxypyruvate + L-Glutamate => 2-Oxoglutarate + O-Phospho-L-serine  (cytosol)
   Genes: WP_081563427.1

6. Phosphoserine phosphatase (L-serine), EC 3.1.3.3
   H2O + O-Phospho-L-serine => Phosphate + L-Serine  (cytosol)
   Genes: WP_081562451.1

7. Glycine hydroxymethyltransferase, reversible, EC 2.1.2.1
   L-Serine + 5,6,7,8-Tetrahydrofolate <=> Glycine + H2O + 5,10-Methylenetetrahydrofolate  (cytosol)
   Genes: WP_081563108.1

8. Glycine C-acetyltransferase, EC 2.3.1.37
   Acetyl-CoA + Glycine <=> L-2-Amino-3-oxobutanoate + CoA  (cytosol)

9. L-serine deaminase, EC 4.3.1.19
   L-Serine => Ammonium + Pyruvate  (cytosol)
   Genes: WP_043557881.1 or WP_043558632.1

Genes: WP_081562893.1, WP_081563108.1, WP_081562658.1, WP_052349060.1, WP_043560435.1, WP_081563427.1, WP_081562451.1, WP_043557881.1, WP_043558632.1

Subsystem: Glycine and Serine Metabolism